One subsystem of EMBL GEMs Legionella spiritensis Mt St Helens 9, a genome-scale metabolic model of Legionella spiritensis Mt St Helens 9: 50 reactions and 38 genes.
The model file names no subsystems; reactions are grouped by the subsystem or pathway that their identifiers have in BiGG, VMH, KEGG or MetaCyc, so a group may be only a fragment of its pathway.

1. 2 Phosphoglycolate transport inout via proton symport
   H+ [extracellular space] + 2-Phosphoglycolate [extracellular space] <=> 2-Phosphoglycolate [cytosol] + H+ [cytosol]

2. L-arabinose transport via proton symport
   L-Arabinose [extracellular space] + H+ [extracellular space] <=> L-Arabinose [cytosol] + H+ [cytosol]
   Genes: WP_058484630.1 or WP_082642793.1

3. Calcium efflux  via ABC system, EC 3.6.3, 3.6.3.8
   ATP [cytosol] + Calcium [cytosol] + H2O [cytosol] => ADP [cytosol] + H+ [cytosol] + Phosphate [cytosol] + Calcium [extracellular space]
   Genes: WP_010652855.1

4. Cadminum transport out via antiport
   Cadmium [cytosol] + H+ [extracellular space] + Potassium [extracellular space] => H+ [cytosol] + Potassium [cytosol] + Cadmium [extracellular space]
   Genes: WP_058483365.1

5. Choline transport via ABC system
   ATP [cytosol] + H2O [cytosol] + Choline [extracellular space] => ADP [cytosol] + Choline [cytosol] + H+ [cytosol] + Phosphate [cytosol]
   Genes: WP_058483079.1 and WP_058483080.1

6. Choline sulfate transport in via ABC system
   ATP [cytosol] + H2O [cytosol] + Choline sulfate [extracellular space] => ADP [cytosol] + H+ [cytosol] + Phosphate [cytosol] + Choline sulfate [cytosol]

7. Cobalt (Co+2) transport via diffusion (extracellular to cytoplasm)
   Co2+ [cytosol] <=> Co2+ [extracellular space]
   Genes: WP_058484030.1

8. L-carnitine transport via ABC system
   ATP [cytosol] + H2O [cytosol] + L-Carnitine [extracellular space] => ADP [cytosol] + L-Carnitine [cytosol] + H+ [cytosol] + Phosphate [cytosol]
   Genes: WP_058483079.1 and WP_058483080.1

9. Copper export via ATPase, EC 3.6.3.4
   ATP [cytosol] + Cu2+ [cytosol] + H2O [cytosol] => ADP [cytosol] + H+ [cytosol] + Phosphate [cytosol] + Cu2+ [extracellular space]
   Genes: WP_058482282.1 or WP_065238412.1

10. Diacetyl transport out via proton antiport
   H+ [extracellular space] + Diacetyl [cytosol] => H+ [cytosol] + Diacetyl [extracellular space]

11. D-alanine transport via proton symport
   D-Alanine [extracellular space] + H+ [extracellular space] <=> D-Alanine [cytosol] + H+ [cytosol]
   Genes: WP_058482042.1

12. D-serine transport via proton symport
   H+ [extracellular space] + D-Serine [extracellular space] <=> H+ [cytosol] + D-Serine [cytosol]
   Genes: WP_058482042.1

13. Iron (II) transport via ABC system
   ATP [cytosol] + H2O [cytosol] + Fe2+ [extracellular space] => ADP [cytosol] + Fe2+ [cytosol] + H+ [cytosol] + Phosphate [cytosol]
   Genes: WP_058482800.1

14. Ferric iron uptake, plasma membrane
   Fe3+ [extracellular space] => Fe3+ [cytosol]
   Genes: WP_082642839.1

15. D galactose transport in via proton symport
   D-Galactose [extracellular space] + H+ [extracellular space] => D-Galactose [cytosol] + H+ [cytosol]
   Genes: WP_058484630.1 or WP_082642793.1

16. D-galacturonate transport via proton symport, reversible
   D-Galacturonate [extracellular space] + H+ [extracellular space] <=> D-Galacturonate [cytosol] + H+ [cytosol]
   Genes: WP_058482678.1

17. D-glucuronate transport via proton symport, reversible
   D-Glucuronate [extracellular space] + H+ [extracellular space] <=> D-Glucuronate [cytosol] + H+ [cytosol]
   Genes: WP_058482678.1

18. L glutamate transport via proton symport  reversible
   L-Glutamate [extracellular space] + H+ [extracellular space] <=> L-Glutamate [cytosol] + H+ [cytosol]
   Genes: WP_058483154.1

19. Na+/glutamate symport
   L-Glutamate [extracellular space] + Sodium [extracellular space] => L-Glutamate [cytosol] + Sodium [cytosol]
   Genes: WP_058483154.1

20. Glycine betaine transport via ABC system
   ATP [cytosol] + H2O [cytosol] + Glycine betaine [extracellular space] => ADP [cytosol] + Glycine betaine [cytosol] + H+ [cytosol] + Phosphate [cytosol]
   Genes: WP_058483079.1 and WP_058483080.1

21. Glycine betaine transport via proton symport, reversible
   Glycine betaine [extracellular space] + H+ [extracellular space] <=> Glycine betaine [cytosol] + H+ [cytosol]

22. Sn-Glycerol 3-phosphate transport via ABC system, EC 3.6.3.20
   ATP [cytosol] + H2O [cytosol] + Glycerol 3-phosphate [extracellular space] => ADP [cytosol] + Glycerol 3-phosphate [cytosol] + H+ [cytosol] + Phosphate [cytosol]
   Genes: WP_058482898.1 and WP_058482899.1 and WP_058482900.1 and WP_058483824.1

23. Hexanesulfonate transport via ABC system
   ATP [cytosol] + H2O [cytosol] + Hexanesulfonate [extracellular space] => ADP [cytosol] + H+ [cytosol] + Phosphate [cytosol] + Hexanesulfonate [cytosol]

24. L histidine reversible transport via proton symport
   H+ [extracellular space] + L-Histidine [extracellular space] <=> H+ [cytosol] + L-Histidine [cytosol]
   Genes: WP_058482205.1

25. L isoleucine reversible transport via proton symport
   H+ [extracellular space] + L-Isoleucine [extracellular space] <=> H+ [cytosol] + L-Isoleucine [cytosol]
   Genes: WP_058482021.1 or (WP_058483537.1 and WP_082642776.1)

26. Inositol transport in via proton symport
   H+ [extracellular space] + Myo-Inositol [extracellular space] <=> H+ [cytosol] + Myo-Inositol [cytosol]

27. L leucine reversible transport via proton symport
   H+ [extracellular space] + L-Leucine [extracellular space] <=> H+ [cytosol] + L-Leucine [cytosol]
   Genes: WP_058482021.1 or (WP_058483537.1 and WP_082642776.1)

28. Malate HNa lactate antiporter
   L-Lactate [cytosol] + Sodium [cytosol] + 2 H+ [extracellular space] + L-Malate [extracellular space] => 2 H+ [cytosol] + L-Malate [cytosol] + L-Lactate [extracellular space] + Sodium [extracellular space]

29. L-methionine transport via ABC system
   ATP [cytosol] + H2O [cytosol] + L-Methionine [extracellular space] => ADP [cytosol] + H+ [cytosol] + L-Methionine [cytosol] + Phosphate [cytosol]
   Genes: WP_058484580.1 and WP_058484581.1 and WP_058484582.1

30. Magnesium transport in/out via permease (no H+)
   Magnesium [extracellular space] => Magnesium [cytosol]
   Genes: WP_058484030.1

31. Nickel transport via ABC system, EC 3.6.3.24
   ATP [cytosol] + H2O [cytosol] + Nickel [extracellular space] => ADP [cytosol] + H+ [cytosol] + Nickel [cytosol] + Phosphate [cytosol]
   Genes: WP_058483137.1 and WP_058484296.1

32. Octadecanoate transport via proton symport
   H+ [periplasm] + Octadecanoate (n-C18:0) [periplasm] => H+ [cytosol] + Octadecanoate (n-C18:0) [cytosol]
   Genes: WP_058484793.1

33. Octadecenoate transport via proton symport
   H+ [periplasm] + Octadecenoate (n-C18:1) [periplasm] => H+ [cytosol] + Octadecenoate (n-C18:1) [cytosol]
   Genes: WP_058484793.1

34. L phenylalanine reversible transport via proton symport
   H+ [extracellular space] + L-Phenylalanine [extracellular space] <=> H+ [cytosol] + L-Phenylalanine [cytosol]

35. L-proline transport via ABC system
   ATP [cytosol] + H2O [cytosol] + L-Proline [extracellular space] => ADP [cytosol] + H+ [cytosol] + Phosphate [cytosol] + L-Proline [cytosol]
   Genes: WP_058483079.1 and WP_058483080.1

36. Putrescine transport via ABC system, EC 3.6.3.31
   ATP [cytosol] + H2O [cytosol] + Putrescine [extracellular space] => ADP [cytosol] + H+ [cytosol] + Phosphate [cytosol] + Putrescine [cytosol]
   Genes: WP_058482499.1 and WP_058482500.1 and WP_058482501.1 and WP_058482594.1

37. Agmatine/putrescine antiporter (periplasm)
   Putrescine [cytosol] + Agmatine [periplasm] <=> Agmatine [cytosol] + Putrescine [periplasm]

38. D ribose transport out via ABC system
   ATP [cytosol] + H2O [cytosol] + D-Ribose [cytosol] => ADP [cytosol] + H+ [cytosol] + Phosphate [cytosol] + D-Ribose [extracellular space]

39. L serine reversible transport via proton symport
   H+ [extracellular space] + L-Serine [extracellular space] <=> H+ [cytosol] + L-Serine [cytosol]
   Genes: WP_058484017.1

40. Sulfate transport in via proton symport
   H+ [extracellular space] + Sulfate [extracellular space] => H+ [cytosol] + Sulfate [cytosol]
   Genes: WP_058482674.1 or WP_058484364.1

41. Spermidine transport via ABC system, EC 3.6.3.31
   ATP [cytosol] + H2O [cytosol] + Spermidine [extracellular space] => ADP [cytosol] + H+ [cytosol] + Phosphate [cytosol] + Spermidine [cytosol]
   Genes: WP_058482499.1 and WP_058482500.1 and WP_058482501.1 and WP_058482594.1

42. Sulfur diffusion
   Sulfur [extracellular space] <=> Sulfur [cytosol]
   Genes: none (spontaneous)

43. Tartrate/succinate antiporter
   Succinate [cytosol] + L-tartrate [extracellular space] <=> L-tartrate [cytosol] + Succinate [extracellular space]
   Genes: WP_058483647.1

44. L threonine reversible transport via proton symport
   H+ [extracellular space] + L-Threonine [extracellular space] <=> H+ [cytosol] + L-Threonine [cytosol]

45. Trehalose  transport via ABC system
   ATP [cytosol] + H2O [cytosol] + Trehalose [extracellular space] => ADP [cytosol] + H+ [cytosol] + Phosphate [cytosol] + Trehalose [cytosol]

46. L tyrosine reversible transport via proton symport
   H+ [extracellular space] + L-Tyrosine [extracellular space] <=> H+ [cytosol] + L-Tyrosine [cytosol]
   Genes: WP_058482709.1

47. Urate permease
   H+ [extracellular space] + Urate [extracellular space] <=> H+ [cytosol] + Urate [cytosol]
   Genes: WP_082642763.1

48. L valine reversible transport via proton symport
   H+ [extracellular space] + L-Valine [extracellular space] <=> H+ [cytosol] + L-Valine [cytosol]
   Genes: WP_058482021.1 or (WP_058483537.1 and WP_082642776.1)

49. Citrate transport in via Zn complex
   Citrate [extracellular space] + H+ [extracellular space] + Zinc [extracellular space] => Citrate [cytosol] + H+ [cytosol] + Zinc [cytosol]

50. Zinc transport out via antiport
   Zinc [cytosol] + H+ [extracellular space] + Potassium [extracellular space] => H+ [cytosol] + Potassium [cytosol] + Zinc [extracellular space]
   Genes: WP_058483365.1

Subsystem: Transport